5-methoxycarbonylmethyl-2-thiouridine-tRNA biosynthesis in Oenanthe oenanthe

Class: tRNA modification. Proteins placed by automatic annotation (unreviewed entries).

Other members. Genes: Urm1 (OENOEN_R02065, A0A7L1DWG6), Elp1 (OENOEN_R09550, A0A7L1DXP3), Elp4 (OENOEN_R02692, A0A7L1EDW8), Elp6 (OENOEN_R02697, A0A7L1EQ85), Elp2 (OENOEN_R14443, A0A7L1ERI6)
